Pyruvate metabolism - Haloimpatiens lingqiaonensis
KEGG pathway hlq00620
Organism: Haloimpatiens lingqiaonensis (Prokaryotes > Bacteria > Clostridia > Haloimpatiens)
Genes are placed on KEGG's reference pathway by orthology. The organism may not use every step.
Only part of this genome's gene assignments is listed here.
Class: Metabolism > Carbohydrate metabolism

[Reactions]
* Acetaldehyde <=> Acetyl-CoA. Acetaldehyde + CoA + NAD+ <=> Acetyl-CoA + NADH + H+ (R00228, EC 1.2.1.10). Catalysed by acetaldehyde dehydrogenase / alcohol dehydrogenase: adhE (ACHF1L_01615), adhE (ACHF1L_09360).
* Ethanol <=> Acetaldehyde. Ethanol + NAD+ <=> Acetaldehyde + NADH + H+ (R00754, EC 1.1.1.1). Catalysed by acetaldehyde dehydrogenase / alcohol dehydrogenase: adhE.
